EMBL GEMs Methylohalobius crimeensis 10Ki: Amino acids and related molecules
Organism: Methylohalobius crimeensis 10Ki
7 reactions and 2 genes.
The model file names no subsystems; reactions are grouped by the subsystem or pathway that their identifiers have in BiGG, VMH, KEGG or MetaCyc, so a group may be only a fragment of its pathway.

1. Histidinol phosphate transaminase, EC 2.6.1.9
   L-Glutamate + 3-(Imidazol-4-yl)-2-oxopropyl phosphate -> 2-Oxoglutarate + H+ + L-Histidinol phosphate  (cytosol)
   Genes: WP_022947856.1

2. O succinylhomoserine lyase  methanethiol, EC 4.2.99.9
   O-Succinyl-L-homoserine + Methanethiol -> H+ + L-Methionine + Succinate  (cytosol)

3. L methionine R oxide  H2O2
   Hydrogen peroxide + L-Methionine -> H2O + L methionine R oxide  (cytosol)
   Genes: WP_022947759.1

4. L methionine R oxide reductase  trdrd
   Reduced thioredoxin + L methionine R oxide -> H2O + L-Methionine + Oxidized thioredoxin  (cytosol)
   Genes: WP_022947759.1

5. L methionine S oxide reductase  H2O2
   Hydrogen peroxide + L-Methionine -> H2O + L Methionine S oxide  (cytosol)
   Genes: WP_022947759.1

6. L methionine S oxide reductase  trdrd, EC 1.8.4.13, 1.8.4.14
   Reduced thioredoxin + L Methionine S oxide -> H2O + L-Methionine + Oxidized thioredoxin  (cytosol)
   Genes: WP_022947759.1

7. 2 keto 4 methylthiobutyrate transamination
   L-Aspartate + 2-keto-4-methylthiobutyrate -> L-Methionine + Oxaloacetate  (cytosol)

Genes: WP_022947856.1, WP_022947759.1